Organism: Leadbettera azotonutricia ZAS-9. Proteins placed by automatic annotation (unreviewed entries).

Sub-pathway: L-seryl-tRNA(Sec) from L-serine and tRNA(Sec)
Step 1 of 1: serine--tRNA ligase (EC 6.1.1.11). Genes: serS (TREAZ_0052, F5YFM5)
  tRNA(Sec) + L-serine + ATP = L-seryl-tRNA(Sec) + AMP + diphosphate + H(+) [RHEA:42580]
  tRNA(Ser) + L-serine + ATP = L-seryl-tRNA(Ser) + AMP + diphosphate + H(+) [RHEA:12292]

Pathway: selenocysteinyl-tRNA(Sec) biosynthesis (aminoacyl-trna biosynthesis) in Leadbettera azotonutricia ZAS-9.
